Organism: Lactovum miscens. Proteins placed by automatic annotation (unreviewed entries).

Sub-pathway: spermidine from putrescine
Step 1 of 1: spermidine synthase (EC 2.5.1.16). Genes: speE (HNQ37_001601, A0A841CAE5)
  S-adenosyl 3-(methylsulfanyl)propylamine + putrescine = S-methyl-5'-thioadenosine + spermidine + H(+) [RHEA:12721]

Pathway: spermidine biosynthesis (amine and polyamine biosynthesis) in Lactovum miscens.
